Organism: Musa acuminata
Source: PlantRegMap
Method: promoter scan with the factor's binding motif, no further support

Genes with the motif in their promoter (390):
GSMUA_Achr10G00440_001, GSMUA_Achr10G00670_001, GSMUA_Achr10G01430_001, GSMUA_Achr10G02740_001, GSMUA_Achr10G03040_001, GSMUA_Achr10G05970_001, GSMUA_Achr10G06020_001, GSMUA_Achr10G06070_001, GSMUA_Achr10G07710_001, GSMUA_Achr10G08970_001, GSMUA_Achr10G09860_001, GSMUA_Achr10G10020_001, GSMUA_Achr10G11120_001, GSMUA_Achr10G11680_001, GSMUA_Achr10G11930_001, GSMUA_Achr10G11940_001, GSMUA_Achr10G12900_001, GSMUA_Achr10G13820_001, GSMUA_Achr10G14210_001, GSMUA_Achr10G15530_001, GSMUA_Achr10G15830_001, GSMUA_Achr10G16680_001, GSMUA_Achr10G17290_001, GSMUA_Achr10G18650_001, GSMUA_Achr10G19290_001,
GSMUA_Achr10G21540_001, GSMUA_Achr10G22352_001, GSMUA_Achr10G22420_001, GSMUA_Achr10G24440_001, GSMUA_Achr10G24550_001, GSMUA_Achr10G24960_001, GSMUA_Achr10G26750_001, GSMUA_Achr10G28300_001, GSMUA_Achr10G28810_001, GSMUA_Achr10G31500_001, GSMUA_Achr11G00290_001, GSMUA_Achr11G01290_001, GSMUA_Achr11G02920_001, GSMUA_Achr11G03380_001, GSMUA_Achr11G03460_001, GSMUA_Achr11G04630_001, GSMUA_Achr11G05290_001, GSMUA_Achr11G05500_001, GSMUA_Achr11G07200_001, GSMUA_Achr11G07760_001, GSMUA_Achr11G07880_001, GSMUA_Achr11G08262_001, GSMUA_Achr11G08660_001, GSMUA_Achr11G10100_001, GSMUA_Achr11G10390_001,
GSMUA_Achr11G10770_001, GSMUA_Achr11G10960_001, GSMUA_Achr11G11360_001, GSMUA_Achr11G12170_001, GSMUA_Achr11G15770_001, GSMUA_Achr11G16460_001, GSMUA_Achr11G17290_001, GSMUA_Achr11G18970_001, GSMUA_Achr11G21320_001, GSMUA_Achr11G23580_001, GSMUA_Achr1G00670_001, GSMUA_Achr1G00940_001, GSMUA_Achr1G02840_001, GSMUA_Achr1G02920_001, GSMUA_Achr1G04960_001, GSMUA_Achr1G05570_001, GSMUA_Achr1G05680_001, GSMUA_Achr1G06450_001, GSMUA_Achr1G10910_001, GSMUA_Achr1G12760_001, GSMUA_Achr1G12790_001, GSMUA_Achr1G14160_001, GSMUA_Achr1G14320_001, GSMUA_Achr1G14630_001, GSMUA_Achr1G15250_001,
GSMUA_Achr1G15340_001, GSMUA_Achr1G15630_001, GSMUA_Achr1G16710_001, GSMUA_Achr1G17120_001, GSMUA_Achr1G17210_001, GSMUA_Achr1G17370_001, GSMUA_Achr1G18380_001, GSMUA_Achr1G20360_001, GSMUA_Achr1G20420_001, GSMUA_Achr1G20570_001, GSMUA_Achr1G21512_001, GSMUA_Achr1G22510_001, GSMUA_Achr1G23333_001, GSMUA_Achr1G23650_001, GSMUA_Achr1G25010_001, GSMUA_Achr1G25220_001, GSMUA_Achr1G25330_001, GSMUA_Achr1G25390_001, GSMUA_Achr1G27170_001, GSMUA_Achr2G01330_001, GSMUA_Achr2G02190_001, GSMUA_Achr2G03420_001, GSMUA_Achr2G03580_001, GSMUA_Achr2G05360_001, GSMUA_Achr2G06970_001,
GSMUA_Achr2G07060_001, GSMUA_Achr2G10060_001, GSMUA_Achr2G10430_001, GSMUA_Achr2G15230_001, GSMUA_Achr2G15780_001, GSMUA_Achr2G16900_001, GSMUA_Achr2G17180_001, GSMUA_Achr2G17540_001, GSMUA_Achr2G17660_001, GSMUA_Achr2G18990_001, GSMUA_Achr2G19110_001, GSMUA_Achr2G19430_001, GSMUA_Achr2G21450_001, GSMUA_Achr2G21640_001, GSMUA_Achr2G22740_001, GSMUA_Achr2G22850_001, GSMUA_Achr3G00750_001, GSMUA_Achr3G01570_001, GSMUA_Achr3G01970_001, GSMUA_Achr3G02750_001, GSMUA_Achr3G02900_001, GSMUA_Achr3G02970_001, GSMUA_Achr3G06280_001, GSMUA_Achr3G06670_001, GSMUA_Achr3G07620_001,
GSMUA_Achr3G08550_001, GSMUA_Achr3G08850_001, GSMUA_Achr3G08900_001, GSMUA_Achr3G09060_001, GSMUA_Achr3G09180_001, GSMUA_Achr3G09610_001, GSMUA_Achr3G10080_001, GSMUA_Achr3G10260_001, GSMUA_Achr3G10430_001, GSMUA_Achr3G11670_001, GSMUA_Achr3G13930_001, GSMUA_Achr3G14820_001, GSMUA_Achr3G17310_001, GSMUA_Achr3G18150_001, GSMUA_Achr3G19980_001, GSMUA_Achr3G20780_001, GSMUA_Achr3G21680_001, GSMUA_Achr3G21950_001, GSMUA_Achr3G22050_001, GSMUA_Achr3G22370_001, GSMUA_Achr3G23190_001, GSMUA_Achr3G25350_001, GSMUA_Achr3G25670_001, GSMUA_Achr3G25950_001, GSMUA_Achr3G27680_001,
GSMUA_Achr3G28080_001, GSMUA_Achr3G28950_001, GSMUA_Achr3G30290_001, GSMUA_Achr4G01640_001, GSMUA_Achr4G04040_001, GSMUA_Achr4G04700_001, GSMUA_Achr4G04980_001, GSMUA_Achr4G04990_001, GSMUA_Achr4G05800_001, GSMUA_Achr4G05870_001, GSMUA_Achr4G05890_001, GSMUA_Achr4G07130_001, GSMUA_Achr4G09180_001, GSMUA_Achr4G09840_001, GSMUA_Achr4G10070_001, GSMUA_Achr4G11350_001, GSMUA_Achr4G12000_001, GSMUA_Achr4G12780_001, GSMUA_Achr4G13300_001, GSMUA_Achr4G13580_001, GSMUA_Achr4G14820_001, GSMUA_Achr4G15800_001, GSMUA_Achr4G16660_001, GSMUA_Achr4G18880_001, GSMUA_Achr4G18990_001,
GSMUA_Achr4G19280_001, GSMUA_Achr4G20650_001, GSMUA_Achr4G21360_001, GSMUA_Achr4G21840_001, GSMUA_Achr4G22602_001, GSMUA_Achr4G24360_001, GSMUA_Achr4G26920_001, GSMUA_Achr4G27300_001, GSMUA_Achr4G29570_001, GSMUA_Achr4G30640_001, GSMUA_Achr4G30850_001, GSMUA_Achr4G31060_001, GSMUA_Achr4G33140_001, GSMUA_Achr5G00240_001, GSMUA_Achr5G00320_001, GSMUA_Achr5G00580_001, GSMUA_Achr5G01430_001, GSMUA_Achr5G01640_001, GSMUA_Achr5G01780_001, GSMUA_Achr5G02790_001, GSMUA_Achr5G03210_001, GSMUA_Achr5G03650_001, GSMUA_Achr5G03700_001, GSMUA_Achr5G05030_001, GSMUA_Achr5G05590_001,
GSMUA_Achr5G05980_001, GSMUA_Achr5G06580_001, GSMUA_Achr5G07290_001, GSMUA_Achr5G07990_001, GSMUA_Achr5G08190_001, GSMUA_Achr5G08380_001, GSMUA_Achr5G09310_001, GSMUA_Achr5G09320_001, GSMUA_Achr5G11240_001, GSMUA_Achr5G13100_001, GSMUA_Achr5G13710_001, GSMUA_Achr5G13900_001, GSMUA_Achr5G14480_001, GSMUA_Achr5G14620_001, GSMUA_Achr5G14680_001, GSMUA_Achr5G16600_001, GSMUA_Achr5G16790_001, GSMUA_Achr5G17880_001, GSMUA_Achr5G19560_001, GSMUA_Achr5G21242_001, GSMUA_Achr5G22690_001, GSMUA_Achr5G22840_001, GSMUA_Achr5G22980_001, GSMUA_Achr5G23690_001, GSMUA_Achr5G23820_001,
GSMUA_Achr5G26190_001, GSMUA_Achr5G27070_001, GSMUA_Achr5G29400_001, GSMUA_Achr6G02240_001, GSMUA_Achr6G02300_001, GSMUA_Achr6G04760_001, GSMUA_Achr6G04870_001, GSMUA_Achr6G04890_001, GSMUA_Achr6G06230_001, GSMUA_Achr6G07340_001, GSMUA_Achr6G08492_001, GSMUA_Achr6G08493_001, GSMUA_Achr6G08494_001, GSMUA_Achr6G08810_001, GSMUA_Achr6G10280_001, GSMUA_Achr6G11230_001, GSMUA_Achr6G11830_001, GSMUA_Achr6G12050_001, GSMUA_Achr6G12900_001, GSMUA_Achr6G15510_001, GSMUA_Achr6G18840_001, GSMUA_Achr6G19240_001, GSMUA_Achr6G19250_001, GSMUA_Achr6G19580_001, GSMUA_Achr6G20072_001,
GSMUA_Achr6G20190_001, GSMUA_Achr6G20610_001, GSMUA_Achr6G21790_001, GSMUA_Achr6G22780_001, GSMUA_Achr6G22790_001, GSMUA_Achr6G22800_001, GSMUA_Achr6G22910_001, GSMUA_Achr6G23030_001, GSMUA_Achr6G25370_001, GSMUA_Achr6G32160_001, GSMUA_Achr6G32640_001, GSMUA_Achr6G32822_001, GSMUA_Achr6G33540_001, GSMUA_Achr6G33670_001, GSMUA_Achr6G35910_001, GSMUA_Achr6G36890_001, GSMUA_Achr7G00490_001, GSMUA_Achr7G00940_001, GSMUA_Achr7G00942_001, GSMUA_Achr7G01010_001, GSMUA_Achr7G04080_001, GSMUA_Achr7G06240_001, GSMUA_Achr7G06250_001, GSMUA_Achr7G06880_001, GSMUA_Achr7G08170_001,
GSMUA_Achr7G08410_001, GSMUA_Achr7G09180_001, GSMUA_Achr7G12370_001, GSMUA_Achr7G12580_001, GSMUA_Achr7G13330_001, GSMUA_Achr7G13770_001, GSMUA_Achr7G14360_001, GSMUA_Achr7G14930_001, GSMUA_Achr7G15510_001, GSMUA_Achr7G15720_001, GSMUA_Achr7G15750_001, GSMUA_Achr7G16710_001, GSMUA_Achr7G17270_001, GSMUA_Achr7G18460_001, GSMUA_Achr7G19720_001, GSMUA_Achr7G21280_001, GSMUA_Achr7G21480_001, GSMUA_Achr7G23200_001, GSMUA_Achr7G24470_001, GSMUA_Achr8G00190_001, GSMUA_Achr8G01780_001, GSMUA_Achr8G02910_001, GSMUA_Achr8G03010_001, GSMUA_Achr8G03590_001, GSMUA_Achr8G03760_001,
GSMUA_Achr8G04050_001, GSMUA_Achr8G05860_001, GSMUA_Achr8G07940_001, GSMUA_Achr8G10500_001, GSMUA_Achr8G10510_001, GSMUA_Achr8G11570_001, GSMUA_Achr8G11630_001, GSMUA_Achr8G14490_001, GSMUA_Achr8G14830_001, GSMUA_Achr8G16090_001, GSMUA_Achr8G19930_001, GSMUA_Achr8G20450_001, GSMUA_Achr8G21040_001, GSMUA_Achr8G23000_001, GSMUA_Achr8G23040_001, GSMUA_Achr8G24612_001, GSMUA_Achr8G24760_001, GSMUA_Achr8G24880_001, GSMUA_Achr8G26980_001, GSMUA_Achr8G27340_001, GSMUA_Achr8G27940_001, GSMUA_Achr8G28270_001, GSMUA_Achr8G28350_001, GSMUA_Achr8G28410_001, GSMUA_Achr8G28650_001,
GSMUA_Achr8G28730_001, GSMUA_Achr8G29930_001, GSMUA_Achr8G30250_001, GSMUA_Achr8G30850_001, GSMUA_Achr8G32080_001, GSMUA_Achr8G32590_001, GSMUA_Achr8G32790_001, GSMUA_Achr8G34390_001, GSMUA_Achr9G00340_001, GSMUA_Achr9G02710_001, GSMUA_Achr9G02990_001, GSMUA_Achr9G05530_001, GSMUA_Achr9G07410_001, GSMUA_Achr9G08630_001, GSMUA_Achr9G12770_001, GSMUA_Achr9G12780_001, GSMUA_Achr9G12790_001, GSMUA_Achr9G13930_001, GSMUA_Achr9G14050_001, GSMUA_Achr9G14690_001, GSMUA_Achr9G15400_001, GSMUA_Achr9G16170_001, GSMUA_Achr9G18070_001, GSMUA_Achr9G18480_001, GSMUA_Achr9G20070_001,
GSMUA_Achr9G20280_001, GSMUA_Achr9G20510_001, GSMUA_Achr9G20890_001, GSMUA_Achr9G21250_001, GSMUA_Achr9G21280_001, GSMUA_Achr9G21460_001, GSMUA_Achr9G22460_001, GSMUA_Achr9G25250_001, GSMUA_Achr9G26730_001, GSMUA_Achr9G28870_001, GSMUA_Achr9G29050_001, GSMUA_AchrUn_randomG00270_001, GSMUA_AchrUn_randomG00650_001, GSMUA_AchrUn_randomG02390_001, GSMUA_AchrUn_randomG02650_001, GSMUA_AchrUn_randomG03803_001, GSMUA_AchrUn_randomG04020_001, GSMUA_AchrUn_randomG07660_001, GSMUA_AchrUn_randomG08990_001, GSMUA_AchrUn_randomG10790_001, GSMUA_AchrUn_randomG12950_001, GSMUA_AchrUn_randomG13030_001, GSMUA_AchrUn_randomG14440_001, GSMUA_AchrUn_randomG15090_001, GSMUA_AchrUn_randomG15310_001,
GSMUA_AchrUn_randomG15370_001, GSMUA_AchrUn_randomG16500_001, GSMUA_AchrUn_randomG16750_001, GSMUA_AchrUn_randomG16900_001, GSMUA_AchrUn_randomG17770_001, GSMUA_AchrUn_randomG17780_001, GSMUA_AchrUn_randomG18770_001, GSMUA_AchrUn_randomG18790_001, GSMUA_AchrUn_randomG18820_001, GSMUA_AchrUn_randomG20030_001, GSMUA_AchrUn_randomG20830_001, GSMUA_AchrUn_randomG23540_001, GSMUA_AchrUn_randomG25920_001, GSMUA_AchrUn_randomG27610_001, GSMUA_AchrUn_randomG28470_001

Regulon: GSMUA_Achr7G05010_001 targets
